Fatty acid degradation - Paraburkholderia tropica
KEGG pathway ptro00071
Organism: Paraburkholderia tropica (Prokaryotes > Bacteria > Betaproteobacteria > Paraburkholderia)
Genes are placed on KEGG's reference pathway by orthology. The organism may not use every step.
Class: Metabolism > Lipid metabolism

## beta-Oxidation (module M00087, complete in this genome)
(1) Palmitoyl-CoA => trans-Hexadec-2-enoyl-CoA. Palmitoyl-CoA + FAD <=> trans-Hexadec-2-enoyl-CoA + FADH2 (R01279, EC 1.3.8.7, 1.3.8.8). Catalysed by acyl-CoA dehydrogenase: G5S35_04945, G5S35_15775, G5S35_21145, G5S35_24650, G5S35_27050, G5S35_31165, G5S35_33005, G5S35_34815; long-chain-acyl-CoA dehydrogenase: G5S35_33045.
(2) trans-Hexadec-2-enoyl-CoA <=> (S)-3-Hydroxyhexadecanoyl-CoA. (S)-3-Hydroxyhexadecanoyl-CoA <=> trans-Hexadec-2-enoyl-CoA + H2O (R04738, EC 4.2.1.17). Catalysed by enoyl-CoA hydratase: G5S35_12715.
(3) (S)-3-Hydroxyhexadecanoyl-CoA <=> 3-Oxopalmitoyl-CoA. (S)-3-Hydroxyhexadecanoyl-CoA + NAD+ <=> 3-Oxopalmitoyl-CoA + NADH + H+ (R04737, EC 1.1.1.35). Catalysed by 3-hydroxyacyl-CoA dehydrogenase: G5S35_07320, G5S35_12260, G5S35_19570.
(4) 3-Oxopalmitoyl-CoA <=> Tetradecanoyl-CoA + Acetyl-CoA. Tetradecanoyl-CoA + Acetyl-CoA <=> CoA + 3-Oxopalmitoyl-CoA (R03991, EC 2.3.1.16). Catalysed by acetyl-CoA acyltransferase: G5S35_07310, G5S35_12255, G5S35_33025.
(5) Tetradecanoyl-CoA => trans-Tetradec-2-enoyl-CoA. Tetradecanoyl-CoA + FAD <=> trans-Tetradec-2-enoyl-CoA + FADH2 (R03990, EC 1.3.8.7, 1.3.8.8). Catalysed by acyl-CoA dehydrogenase: G5S35_04945, G5S35_15775, G5S35_21145, G5S35_24650, G5S35_27050, G5S35_31165, G5S35_33005, G5S35_34815; long-chain-acyl-CoA dehydrogenase: G5S35_33045.
(6) trans-Tetradec-2-enoyl-CoA <=> (S)-3-Hydroxytetradecanoyl-CoA. (S)-3-Hydroxytetradecanoyl-CoA <=> trans-Tetradec-2-enoyl-CoA + H2O (R04740, EC 4.2.1.17). Catalysed by enoyl-CoA hydratase: G5S35_12715.
(7) (S)-3-Hydroxytetradecanoyl-CoA <=> 3-Oxotetradecanoyl-CoA. (S)-3-Hydroxytetradecanoyl-CoA + NAD+ <=> 3-Oxotetradecanoyl-CoA + NADH (R04739, EC 1.1.1.35). Catalysed by 3-hydroxyacyl-CoA dehydrogenase: G5S35_07320, G5S35_12260, G5S35_19570.
(8) 3-Oxotetradecanoyl-CoA <=> Lauroyl-CoA + Acetyl-CoA. Lauroyl-CoA + Acetyl-CoA <=> CoA + 3-Oxotetradecanoyl-CoA (R03858, EC 2.3.1.16). Catalysed by acetyl-CoA acyltransferase: G5S35_07310, G5S35_12255, G5S35_33025.
(9) Lauroyl-CoA => 2-trans-Dodecenoyl-CoA. Lauroyl-CoA + FAD <=> 2-trans-Dodecenoyl-CoA + FADH2 (R03857, EC 1.3.8.7, 1.3.8.8). Catalysed by acyl-CoA dehydrogenase: G5S35_04945, G5S35_15775, G5S35_21145, G5S35_24650, G5S35_27050, G5S35_31165, G5S35_33005, G5S35_34815; long-chain-acyl-CoA dehydrogenase: G5S35_33045.
(10) 2-trans-Dodecenoyl-CoA <=> (S)-3-Hydroxydodecanoyl-CoA. (S)-3-Hydroxydodecanoyl-CoA <=> 2-trans-Dodecenoyl-CoA + H2O (R04170, EC 4.2.1.17). Catalysed by enoyl-CoA hydratase: G5S35_12715.
(11) (S)-3-Hydroxydodecanoyl-CoA <=> 3-Oxododecanoyl-CoA. (S)-3-Hydroxydodecanoyl-CoA + NAD+ <=> 3-Oxododecanoyl-CoA + NADH + H+ (R04741, EC 1.1.1.35). Catalysed by 3-hydroxyacyl-CoA dehydrogenase: G5S35_07320, G5S35_12260, G5S35_19570.
(12) 3-Oxododecanoyl-CoA <=> Decanoyl-CoA + Acetyl-CoA. Decanoyl-CoA + Acetyl-CoA <=> CoA + 3-Oxododecanoyl-CoA (R04742, EC 2.3.1.16). Catalysed by acetyl-CoA acyltransferase: G5S35_07310, G5S35_12255, G5S35_33025.
(13) Decanoyl-CoA => trans-Dec-2-enoyl-CoA. Decanoyl-CoA + FAD <=> trans-Dec-2-enoyl-CoA + FADH2 (R04754, EC 1.3.8.7, 1.3.8.8). Catalysed by acyl-CoA dehydrogenase: G5S35_04945, G5S35_15775, G5S35_21145, G5S35_24650, G5S35_27050, G5S35_31165, G5S35_33005, G5S35_34815; long-chain-acyl-CoA dehydrogenase: G5S35_33045.
(14) trans-Dec-2-enoyl-CoA <=> (S)-Hydroxydecanoyl-CoA. (S)-Hydroxydecanoyl-CoA <=> trans-Dec-2-enoyl-CoA + H2O (R04744, EC 4.2.1.17). Catalysed by enoyl-CoA hydratase: G5S35_12715.
(15) (S)-Hydroxydecanoyl-CoA <=> 3-Oxodecanoyl-CoA. (S)-Hydroxydecanoyl-CoA + NAD+ <=> 3-Oxodecanoyl-CoA + NADH + H+ (R04743, EC 1.1.1.35). Catalysed by 3-hydroxyacyl-CoA dehydrogenase: G5S35_07320, G5S35_12260, G5S35_19570.
(16) 3-Oxodecanoyl-CoA <=> Octanoyl-CoA + Acetyl-CoA. Octanoyl-CoA + Acetyl-CoA <=> CoA + 3-Oxodecanoyl-CoA (R03778, EC 2.3.1.16). Catalysed by acetyl-CoA acyltransferase: G5S35_07310, G5S35_12255, G5S35_33025.
(17) Octanoyl-CoA => trans-Oct-2-enoyl-CoA. Octanoyl-CoA + FAD <=> trans-Oct-2-enoyl-CoA + FADH2 (R03777, EC 1.3.8.7, 1.3.8.8). Catalysed by acyl-CoA dehydrogenase: G5S35_04945, G5S35_15775, G5S35_21145, G5S35_24650, G5S35_27050, G5S35_31165, G5S35_33005, G5S35_34815; long-chain-acyl-CoA dehydrogenase: G5S35_33045.
(18) trans-Oct-2-enoyl-CoA <=> (S)-3-Hydroxyoctanoyl-CoA. (S)-3-Hydroxyoctanoyl-CoA <=> trans-Oct-2-enoyl-CoA + H2O (R04746, EC 4.2.1.17). Catalysed by enoyl-CoA hydratase: G5S35_12715.
(19) (S)-3-Hydroxyoctanoyl-CoA <=> 3-Oxooctanoyl-CoA. (S)-3-Hydroxyoctanoyl-CoA + NAD+ <=> 3-Oxooctanoyl-CoA + NADH + H+ (R04745, EC 1.1.1.35). Catalysed by 3-hydroxyacyl-CoA dehydrogenase: G5S35_07320, G5S35_12260, G5S35_19570.
(20) 3-Oxooctanoyl-CoA <=> Hexanoyl-CoA + Acetyl-CoA. Hexanoyl-CoA + Acetyl-CoA <=> CoA + 3-Oxooctanoyl-CoA (R04747, EC 2.3.1.16). Catalysed by acetyl-CoA acyltransferase: G5S35_07310, G5S35_12255, G5S35_33025.
(21) Hexanoyl-CoA => trans-Hex-2-enoyl-CoA. Hexanoyl-CoA + FAD <=> trans-Hex-2-enoyl-CoA + FADH2 (R04751, EC 1.3.8.7, 1.3.8.8). Catalysed by acyl-CoA dehydrogenase: G5S35_04945, G5S35_15775, G5S35_21145, G5S35_24650, G5S35_27050, G5S35_31165, G5S35_33005, G5S35_34815; long-chain-acyl-CoA dehydrogenase: G5S35_33045.
(22) trans-Hex-2-enoyl-CoA <=> (S)-Hydroxyhexanoyl-CoA. (S)-Hydroxyhexanoyl-CoA <=> trans-Hex-2-enoyl-CoA + H2O (R04749, EC 4.2.1.17). Catalysed by enoyl-CoA hydratase: G5S35_12715.
(23) (S)-Hydroxyhexanoyl-CoA <=> 3-Oxohexanoyl-CoA. (S)-Hydroxyhexanoyl-CoA + NAD+ <=> 3-Oxohexanoyl-CoA + NADH + H+ (R04748, EC 1.1.1.35). Catalysed by 3-hydroxyacyl-CoA dehydrogenase: G5S35_07320, G5S35_12260, G5S35_19570.
(24) 3-Oxohexanoyl-CoA <=> Butanoyl-CoA + Acetyl-CoA. Acetyl-CoA + Butanoyl-CoA <=> CoA + 3-Oxohexanoyl-CoA (R01177, EC 2.3.1.16, 2.3.1.9). Catalysed by acetyl-CoA C-acetyltransferase: G5S35_07310, G5S35_07620, G5S35_09270, G5S35_10870, G5S35_21375, G5S35_26915, G5S35_36370; acetyl-CoA acyltransferase: G5S35_07310, G5S35_12255, G5S35_33025.
(25) Butanoyl-CoA => Crotonoyl-CoA. Butanoyl-CoA + FAD <=> FADH2 + Crotonoyl-CoA (R01175, EC 1.3.8.7). Catalysed by acyl-CoA dehydrogenase: G5S35_04945, G5S35_15775, G5S35_21145, G5S35_24650, G5S35_27050, G5S35_31165, G5S35_33005, G5S35_34815.
(26) Crotonoyl-CoA <=> (S)-3-Hydroxybutanoyl-CoA. (S)-3-Hydroxybutanoyl-CoA <=> Crotonoyl-CoA + H2O (R03026, EC 4.2.1.17). Catalysed by enoyl-CoA hydratase: G5S35_12715.
(27) (S)-3-Hydroxybutanoyl-CoA <=> Acetoacetyl-CoA. (S)-3-Hydroxybutanoyl-CoA + NAD+ <=> Acetoacetyl-CoA + NADH + H+ (R01975, EC 1.1.1.35). Catalysed by 3-hydroxyacyl-CoA dehydrogenase: G5S35_07320, G5S35_12260, G5S35_19570.
(28) Acetoacetyl-CoA <=> Acetyl-CoA. 2 Acetyl-CoA <=> CoA + Acetoacetyl-CoA (R00238, EC 2.3.1.16, 2.3.1.9). Catalysed by acetyl-CoA C-acetyltransferase: G5S35_07310, G5S35_07620, G5S35_09270, G5S35_10870, G5S35_21375, G5S35_26915, G5S35_36370; acetyl-CoA acyltransferase: G5S35_07310, G5S35_12255, G5S35_33025.

## Further reactions
* Hexadecanoic acid <=> Palmitoyl-CoA. ATP + Hexadecanoic acid + CoA <=> AMP + Palmitoyl-CoA + Diphosphate (R01280, EC 6.2.1.3). Catalysed by long-chain-fatty-acid---CoA ligase: G5S35_08610, G5S35_09295, G5S35_12675, G5S35_21005, G5S35_27370, G5S35_27380, G5S35_35755.
* Glutaryl-CoA => Crotonoyl-CoA. Glutaryl-CoA + FAD <=> FADH2 + Crotonoyl-CoA + CO2 (R02487, EC 1.3.8.6). Catalysed by glutaryl-CoA dehydrogenase: G5S35_11475.
* Primary alcohol <=> Aldehyde. Primary alcohol + NAD+ <=> Aldehyde + NADH + H+ (R00623, EC 1.1.1.1). Catalysed by S-(hydroxymethyl)glutathione dehydrogenase / alcohol dehydrogenase: G5S35_27515; acetaldehyde dehydrogenase / alcohol dehydrogenase: adhE (G5S35_30260); alcohol dehydrogenase, propanol-preferring: G5S35_15010, G5S35_15530, adhP (G5S35_17780).
* Aldehyde <=> Fatty acid. Aldehyde + NAD+ + H2O <=> Fatty acid + NADH + H+ (R00631, EC 1.2.1.3). Catalysed by aldehyde dehydrogenase (NAD+): G5S35_03695, G5S35_06780, G5S35_24120, G5S35_26025, G5S35_27620, G5S35_28165, G5S35_29100, G5S35_37615.
* Oxidized rubredoxin => Reduced rubredoxin. 2 Reduced rubredoxin + NAD+ + H+ <=> 2 Oxidized rubredoxin + NADH (R02000, EC 1.18.1.3). Catalysed by 3-phenylpropionate/trans-cinnamate dioxygenase ferredoxin reductase component: G5S35_14885, G5S35_28465, G5S35_32825.

## Compounds on the reference map, across all species
CoA; Acetyl-CoA; Aldehyde; Butanoyl-CoA; Palmitoyl-CoA; Fatty acid; Primary alcohol; Acyl-carrier protein; Hexadecanoic acid; Acetoacetyl-CoA; Reduced rubredoxin; Oxidized rubredoxin; Glutarate; Hexadecanal; Glutaryl-CoA; Long-chain fatty acid; 1-Hexadecanol; Crotonoyl-CoA; (S)-3-Hydroxybutanoyl-CoA; Alkane; Lauroyl-CoA; Octanoyl-CoA; Tetradecanoyl-CoA; L-Palmitoylcarnitine; 2-trans-Dodecenoyl-CoA; omega-Hydroxy fatty acid; (R)-3-Hydroxybutanoyl-CoA; alpha-Hydroxy fatty acid; (S)-3-Hydroxyhexadecanoyl-CoA; 3-Oxopalmitoyl-CoA; (S)-3-Hydroxytetradecanoyl-CoA; 3-Oxotetradecanoyl-CoA; (S)-3-Hydroxydodecanoyl-CoA; 3-Oxododecanoyl-CoA; (S)-Hydroxydecanoyl-CoA; 3-Oxodecanoyl-CoA; (S)-3-Hydroxyoctanoyl-CoA; 3-Oxooctanoyl-CoA; (S)-Hydroxyhexanoyl-CoA; 3-Oxohexanoyl-CoA; Hexanoyl-CoA; trans-Hex-2-enoyl-CoA; trans-Hexadec-2-enoyl-CoA; trans-Tetradec-2-enoyl-CoA; Decanoyl-CoA; trans-Dec-2-enoyl-CoA; trans-Oct-2-enoyl-CoA; trans,cis-Lauro-2,6-dienoyl-CoA; cis,cis-3,6-Dodecadienoyl-CoA; Long-chain acyl-[acyl-carrier protein]

## Modules complete in this genome
* beta-Oxidation, acyl-CoA synthesis (M00086)
* beta-Oxidation (M00087)

## Related pathways
* Citrate cycle (TCA cycle); Fatty acid biosynthesis; Glycerolipid metabolism; Glyoxylate and dicarboxylate metabolism; Butanoate metabolism
